One subsystem of EMBL GEMs Pajaroellobacter abortibovis BTF92 0548A 99 0131, a genome-scale metabolic model of Pajaroellobacter abortibovis BTF92 0548A 99 0131: 3 reactions and 4 genes.
The model file names no subsystems; reactions are grouped by the subsystem or pathway that their identifiers have in BiGG, VMH, KEGG or MetaCyc, so a group may be only a fragment of its pathway.

1. NAD kinase  dTTP, EC 2.7.1.23
   DTTP + Nicotinamide adenine dinucleotide -> DTDP + H+ + Nicotinamide adenine dinucleotide phosphate  (cytosol)

2. Phosphoribosylformylglycinamidine synthase, EC 6.3.5.3
   ATP + N2-Formyl-N1-(5-phospho-D-ribosyl)glycinamide + L-Glutamine + H2O -> ADP + 2-(Formamido)-N1-(5-phospho-D-ribosyl)acetamidine + L-Glutamate + 2 H+ + Phosphate  (cytosol)
   Genes: WP_075277148.1 and WP_075277489.1 and WP_083604351.1

3. Phosphoribosylaminoimidazole synthetase, EC 6.3.3.1
   ATP + 2-(Formamido)-N1-(5-phospho-D-ribosyl)acetamidine -> ADP + 5-amino-1-(5-phospho-D-ribosyl)imidazole + H+ + Phosphate  (cytosol)
   Genes: WP_075276373.1

Subsystem: Nucleotides and nucleic acids